Cellulose degradation in Lentithecium fluviatile CBS 122367

Class: Glycan metabolism. Proteins placed by automatic annotation (unreviewed entries).

Other members. Genes: K458DRAFT_317077 (A0A6G1IJW9), K458DRAFT_365989 (A0A6G1J2F0), K458DRAFT_325707 (A0A6G1JN80)
